EMBL GEMs Thioalkalivibrio sulfidiphilus HL EbGr7 HL EbGR7: NAD Metabolism
Organism: Thioalkalivibrio sulfidiphilus HL EbGr7 HL EbGR7
5 reactions and 5 genes.
The model file names no subsystems; reactions are grouped by the subsystem or pathway that their identifiers have in BiGG, VMH, KEGG or MetaCyc, so a group may be only a fragment of its pathway.

- ATP + Deamino-NAD+ + L-Glutamine + H2O → AMP + L-Glutamate + H+ + NAD+ + Diphosphate in the cytosol. Nicotinate-mononucleotide adenylyltransferase (EC 6.3.5.1), encoded by WP_012637390.1 or WP_012638405.1 or WP_012638935.1.
- H2O + NMN → Phosphate + N Ribosylnicotinamide C11H15N2O5 in the cytosol. Nicotinamide ribonucleotide phosphohydrolase (EC 3.1.3.5), encoded by WP_012637387.1 or WP_012638779.1.
- Phosphate + N Ribosylnicotinamide C11H15N2O5 ⇌ H+ + Nicotinamide + Alpha-D-Ribose 1-phosphate in the cytosol. Purine nucleoside phosphorylase (EC 2.4.2.1), no gene assigned.
- ATP + Nicotinate D-ribonucleoside → ADP + H+ + Nicotinate D-ribonucleotide in the cytosol. Nicotinate D-ribonucleotide synthase (ATP) (EC 2.7.1.173), encoded by WP_012637387.1 or WP_012638779.1.
- H2O + Nicotinate D-ribonucleotide → Phosphate + Nicotinate D-ribonucleoside in the cytosol. 5'-nucleotidase (EC 3.1.3.5), encoded by WP_012638779.1.